CoA synthesis in Bifidobacterium longum ERR2221141
Subsystem of AGORA2 Bifidobacterium longum ERR2221141, a genome-scale metabolic model of Bifidobacterium longum ERR2221141, version 2.01. It holds 8 reactions and 7 genes.

- apoprotein + CoA => acyl carrier protein + H+ + adenosine 3,5-bismonophosphate(4-) in the cytosol. acyl-carrier protein synthase (EC 2.7.8.7), encoded by ERR2221141.contigs.RAST.CDS.416. MetaNetX MNXR81542.
- 2-Dehydropantoate + H+ + NADPH <=> NADP+ + (R)-Pantoate in the cytosol. 2 dehydropantoate 2 reductase (EC 1.1.1.169), encoded by ERR2221141.contigs.RAST.CDS.1475 or ERR2221141.contigs.RAST.CDS.1477. MetaNetX MNXR1788.
- ATP + (R)-Pantothenate => D-4-Phosphopantothenate + ADP + H+ in the cytosol. Pantothenate Kinase (EC 2.7.1.33), encoded by ERR2221141.contigs.RAST.CDS.1851. Rhea 16376; KEGG R03018; MetaNetX MNXR103050.
- D-4-Phosphopantothenate + ATP + L-cysteine => N-((R)-4-Phosphopantothenoyl)-L-cysteine + AMP + H+ + Diphosphate in the cytosol. Phosphopantothenate-Cysteine Ligase (EC 6.3.2.-, 6.3.2.5), encoded by ERR2221141.contigs.RAST.CDS.1852. Rhea 25159; KEGG R04230; MetaNetX MNXR103120.
- N-((R)-4-Phosphopantothenoyl)-L-cysteine + H+ => CO2 + Pantetheine 4-phosphate in the cytosol. Phosphopantothenoylcysteine Decarboxylase (EC 4.1.1.36), encoded by ERR2221141.contigs.RAST.CDS.1852 and ERR2221141.contigs.RAST.CDS.1852. Rhea 16796; KEGG R03269; MetaNetX MNXR103098.
- ATP + H+ + Pantetheine 4-phosphate => Dephospho-CoA + Diphosphate in the cytosol. Phosphopantetheine Adenylyltransferase (Ec 2.7.7.3), encoded by ERR2221141.contigs.RAST.CDS.1714. MetaNetX MNXR4514.
- ATP + Dephospho-CoA => ADP + CoA + H+ in the cytosol. Dephospho Coenzyme A Kinase (EC 2.7.1.24), encoded by ERR2221141.contigs.RAST.CDS.502. Rhea 18248; KEGG R00130; MetaNetX MNXR97762.
- D-4-Phosphopantothenate + CTP + L-cysteine => N-((R)-4-Phosphopantothenoyl)-L-cysteine + CMP + H+ + Diphosphate in the cytosol. (R)-4-Phosphopantothenate:L-Cysteine Ligase Ec:6.3.2.5, encoded by ERR2221141.contigs.RAST.CDS.1852. MetaNetX MNXR4400.